Protein translocation > endoplasmic reticulum > GET post-translational insertion system > GET4-GET5 scaffold subcomplex > component SGT2
Oryza alta, MapMan bin assignment (PLAZA 5.0)

Identifier: 23.3.2.3.2
Parent bin: Protein translocation > endoplasmic reticulum > GET post-translational insertion system > GET4-GET5 scaffold subcomplex

Genes assigned to this bin (2):
- GWHGAZTO046224
- GWHGAZTO032257
